A KEGG organism pathway
Organism: Ignatzschineria larvae (Prokaryotes > Bacteria > other Gammaproteobacteria > Ignatzschineria)
Derived from the reference map by orthology, which does not show that the pathway is active here.
Only part of this genome's gene assignments is listed here.

[Reaction sequence 1 (genes listed for only part of it)]
1) L-Histidine => Urocanate. L-Histidine <=> Urocanate + Ammonia (R01168, EC 4.3.1.3). Catalysed by histidine ammonia-lyase: hutH (WMO13_02555).
2) Urocanate => 4-Imidazolone-5-propanoate. 4-Imidazolone-5-propanoate <=> Urocanate + H2O (R02914, EC 4.2.1.49). Catalysed by urocanate hydratase: hutU (WMO13_02540).
3) 4-Imidazolone-5-propanoate => N-Formimino-L-glutamate. 4-Imidazolone-5-propanoate + H2O <=> N-Formimino-L-glutamate (R02288, EC 3.5.2.7). Catalysed by imidazolonepropionase: hutI (WMO13_02545).
4) N-Formimino-L-glutamate => N-Formyl-L-glutamate. Reaction R02286.
5) N-Formyl-L-glutamate => L-Glutamate. Reaction R00525.
* Alternative to steps 4-5: N-Formimino-L-glutamate => L-Glutamate. N-Formimino-L-glutamate + H2O <=> L-Glutamate + Formamide (R02285, EC 3.5.3.8). Catalysed by formiminoglutamase: hutG (WMO13_02550).

[Reaction sequence 2 (genes listed for only part of it)]
1) 5-Phospho-alpha-D-ribose 1-diphosphate <=> 1-(5-Phospho-D-ribosyl)-ATP. 1-(5-Phospho-D-ribosyl)-ATP + Diphosphate <=> ATP + 5-Phospho-alpha-D-ribose 1-diphosphate (R01071, EC 2.4.2.17). Catalysed by ATP phosphoribosyltransferase: hisG (WMO13_03975).
2) 1-(5-Phospho-D-ribosyl)-ATP => Phosphoribosyl-AMP. 1-(5-Phospho-D-ribosyl)-ATP + H2O <=> Phosphoribosyl-AMP + Diphosphate (R04035, EC 3.6.1.31). Catalysed by phosphoribosyl-AMP cyclohydrolase / phosphoribosyl-ATP pyrophosphohydrolase: hisIE (WMO13_04005).
3) Phosphoribosyl-AMP => 5-(5-Phospho-D-ribosylaminoformimino)-1-(5-phosphoribosyl)-imidazole-4-carboxamide. Phosphoribosyl-AMP + H2O <=> 5-(5-Phospho-D-ribosylaminoformimino)-1-(5-phosphoribosyl)-imidazole-4-carboxamide (R04037, EC 3.5.4.19). Catalysed by phosphoribosyl-AMP cyclohydrolase / phosphoribosyl-ATP pyrophosphohydrolase: hisIE.
4) 5-(5-Phospho-D-ribosylaminoformimino)-1-(5-phosphoribosyl)-imidazole-4-carboxamide <=> N-(5'-Phospho-D-1'-ribulosylformimino)-5-amino-1-(5''-phospho-D-ribosyl)-4-imidazolecarboxamide (R04640, EC 5.3.1.16). Catalysed by phosphoribosylformimino-5-aminoimidazole carboxamide ribotide isomerase: hisA (WMO13_03995).
5) N-(5'-Phospho-D-1'-ribulosylformimino)-5-amino-1-(5''-phospho-D-ribosyl)-4-imidazolecarboxamide => D-erythro-1-(Imidazol-4-yl)glycerol 3-phosphate. Reaction R04558.
6) D-erythro-1-(Imidazol-4-yl)glycerol 3-phosphate => 3-(Imidazol-4-yl)-2-oxopropyl phosphate. D-erythro-1-(Imidazol-4-yl)glycerol 3-phosphate <=> 3-(Imidazol-4-yl)-2-oxopropyl phosphate + H2O (R03457, EC 4.2.1.19). Catalysed by imidazoleglycerol-phosphate dehydratase / histidinol-phosphatase: hisB (WMO13_03990).
7) 3-(Imidazol-4-yl)-2-oxopropyl phosphate <=> L-Histidinol phosphate. L-Histidinol phosphate + 2-Oxoglutarate <=> 3-(Imidazol-4-yl)-2-oxopropyl phosphate + L-Glutamate (R03243, EC 2.6.1.9). Catalysed by histidinol-phosphate aminotransferase: hisC (WMO13_03985).
8) L-Histidinol phosphate => L-Histidinol. L-Histidinol phosphate + H2O <=> L-Histidinol + Orthophosphate (R03013, EC 3.1.3.15). Catalysed by imidazoleglycerol-phosphate dehydratase / histidinol-phosphatase: hisB.
9) L-Histidinol => L-Histidinal. L-Histidinol + NAD+ <=> L-Histidinal + NADH + H+ (R03012, EC 1.1.1.23). Catalysed by histidinol dehydrogenase: hisD (WMO13_03980).
10) L-Histidinal => L-Histidine. L-Histidinal + H2O + NAD+ <=> L-Histidine + NADH + H+ (R01163, EC 1.1.1.23). Catalysed by histidinol dehydrogenase: hisD.

[Further reactions]
* L-Glutamate + L-Cysteine => gamma-L-Glutamyl-L-cysteine. ATP + L-Glutamate + L-Cysteine <=> ADP + Orthophosphate + gamma-L-Glutamyl-L-cysteine (R00894, EC 6.3.2.2). Catalysed by glutamate---cysteine ligase: gshA (WMO13_04725).

The pathway described above: Histidine metabolism - Ignatzschineria larvae
KEGG pathway ilv00340
Class: Metabolism > Amino acid metabolism

[Modules complete in this genome]
* Histidine degradation, histidine => N-formiminoglutamate => glutamate (M00045)
